Phosphatidylinositol signaling pathway in Ictalurus punctatus

Class: Signal transduction. Proteins placed by automatic annotation (unreviewed entries).

Member. Genes: INPP4B (W5UGU9)
  1D-myo-inositol 3,4-bisphosphate + H2O = 1D-myo-inositol 3-phosphate + phosphate [RHEA:43388]
Member. Genes: INPP4A (W5ULL3), inpp4aa (A0A2D0R4X4)
  1D-myo-inositol 3,4-bisphosphate + H2O = 1D-myo-inositol 3-phosphate + phosphate [RHEA:43388]
  1D-myo-inositol 1,3,4-trisphosphate + H2O = 1D-myo-inositol 1,3-bisphosphate + phosphate [RHEA:43392]
Member. Genes: inpp4aa (A0A2D0R6E5)
  1D-myo-inositol 1,3,4-trisphosphate + H2O = 1D-myo-inositol 1,3-bisphosphate + phosphate [RHEA:43392]
  1D-myo-inositol 3,4-bisphosphate + H2O = 1D-myo-inositol 3-phosphate + phosphate [RHEA:43388]
Other members. Genes: inpp4b (A0A2D0QKT1)
